Tricarboxylic acid cycle in Petrimonas mucosa

Class: Carbohydrate metabolism. Proteins placed by automatic annotation (unreviewed entries).

Sub-pathway: isocitrate from oxaloacetate
Step 1 of 2: citrate synthase (unknown stereospecificity) (EC 2.3.3.16); citrate (Si)-synthase (EC 2.3.3.1). Genes: gltA (ING2E5A_1114, A0A1G4G5Y3)
  oxaloacetate + acetyl-CoA + H2O = citrate + CoA + H(+) [RHEA:16845]
Step 2 of 2: aconitate hydratase (EC 4.2.1.3). Genes: ACO2 (ING2E5A_1112, A0A1G4G5Y5)
  citrate = D-threo-isocitrate [RHEA:10336]

Sub-pathway: succinate from succinyl-CoA (ligase route)
Step 1 of 1: succinate--CoA ligase (ADP-forming) (EC 6.2.1.5); succinate--CoA ligase (GDP-forming) (EC 6.2.1.4). Genes: sucD (ING2E5A_0952, A0A1G4G5H4), sucC (ING2E5A_0953, A0A1G4G5L3)
  succinate + ATP + CoA = succinyl-CoA + ADP + phosphate [RHEA:17661]
  GTP + succinate + CoA = succinyl-CoA + GDP + phosphate [RHEA:22120]
